EMBL GEMs Pseudoalteromonas rubra SCSIO 6842: PHAs Metabolism
Organism: Pseudoalteromonas rubra SCSIO 6842
14 reactions and 1 gene.
The model file names no subsystems; reactions are grouped by the subsystem or pathway that their identifiers have in BiGG, VMH, KEGG or MetaCyc, so a group may be only a fragment of its pathway.

- CoA + C10:0-Medium-chain length Polyhydroxyalkanoate. → (R)-Hydroxydecanoyl-CoA + Medium-chain length Polyhydroxyalkanoate growing. in the cytosol. DPHAPC100, no gene assigned.
- (R)-Hydroxydecanoyl-CoA + Medium-chain length Polyhydroxyalkanoate growing. → CoA + C10:0-Medium-chain length Polyhydroxyalkanoate. in the cytosol. PHAPC100, encoded by WP_058796050.1.
- (R)-3-Hydroxydodecanoyl-CoA + Medium-chain length Polyhydroxyalkanoate growing. → CoA + C12:0-Medium-chain length Polyhydroxyalkanoate. in the cytosol. PHAPC120, encoded by WP_058796050.1.
- CoA + C12:0-Medium-chain length Polyhydroxyalkanoate. → (R)-3-Hydroxydodecanoyl-CoA + Medium-chain length Polyhydroxyalkanoate growing. in the cytosol. DPHAPC120, no gene assigned.
- (R)-Hydroxydodecanoyl-5-en-CoA + Medium-chain length Polyhydroxyalkanoate growing. → CoA + C12:1-Medium-chain length Polyhydroxyalkanoate. in the cytosol. PHAPC121, encoded by WP_058796050.1.
- CoA + C12:1-Medium-chain length Polyhydroxyalkanoate. → (R)-Hydroxydodecanoyl-5-en-CoA + Medium-chain length Polyhydroxyalkanoate growing. in the cytosol. DPHAPC121, no gene assigned.
- (R)-3-hydroxytetradecanoyl-coa + Medium-chain length Polyhydroxyalkanoate growing. → CoA + C14:0-Medium-chain length Polyhydroxyalkanoate. in the cytosol. PHAPC140, encoded by WP_058796050.1.
- CoA + C14:0-Medium-chain length Polyhydroxyalkanoate. → (R)-3-hydroxytetradecanoyl-coa + Medium-chain length Polyhydroxyalkanoate growing. in the cytosol. DPHAPC140, no gene assigned.
- (R)-3-hydroxy-cis-myristol-7-eoyl-CoA + Medium-chain length Polyhydroxyalkanoate growing. → CoA + C14:1-Medium-chain length Polyhydroxyalkanoate. in the cytosol. PHAPC141, encoded by WP_058796050.1.
- CoA + C14:1-Medium-chain length Polyhydroxyalkanoate. → (R)-3-hydroxy-cis-myristol-7-eoyl-CoA + Medium-chain length Polyhydroxyalkanoate growing. in the cytosol. DPHAPC141, no gene assigned.
- (R)-Hydroxyhexanoyl-CoA + Medium-chain length Polyhydroxyalkanoate growing. → CoA + C6:0-Medium-chain length Polyhydroxyalkanoate in the cytosol. PHAPC60, encoded by WP_058796050.1.
- CoA + C6:0-Medium-chain length Polyhydroxyalkanoate → (R)-Hydroxyhexanoyl-CoA + Medium-chain length Polyhydroxyalkanoate growing. in the cytosol. DPHAPC60, no gene assigned.
- (R)-Hydroxyoctanoyl-CoA + Medium-chain length Polyhydroxyalkanoate growing. → CoA + C8:0-Medium-chain length Polyhydroxyalkanoate. in the cytosol. PHAPC80, encoded by WP_058796050.1.
- CoA + C8:0-Medium-chain length Polyhydroxyalkanoate. → (R)-Hydroxyoctanoyl-CoA + Medium-chain length Polyhydroxyalkanoate growing. in the cytosol. DPHAPC80, no gene assigned.